One subsystem of EMBL GEMs Streptomyces atroolivaceus NRRL ISP 5137, a genome-scale metabolic model of Streptomyces atroolivaceus NRRL ISP 5137: 27 reactions and 18 genes.
The model file names no subsystems; reactions are grouped by the subsystem or pathway that their identifiers have in BiGG, VMH, KEGG or MetaCyc, so a group may be only a fragment of its pathway.

- Arsenate + 2 Reduced glutathione -> Arsenite + Oxidized glutathione + H2O in the cytosol. Arsenate reductase (EC 1.20.4.1), encoded by ACWM3M_RS25200 [WP_033299914_1].
- H+ [cytosol] + 2 Chloride [periplasm] -> 2 Chloride [cytosol] + H+ [periplasm]. Chloride transport out via proton antiport (2:1) (periplasm), no gene assigned.
- ATP [cytosol] + Co2+ [cytosol] + H2O [cytosol] -> ADP [cytosol] + H+ [cytosol] + Phosphate [cytosol] + Co2+ [periplasm]. Cobalt (Co+2) ABC transporter (periplasm), encoded by ACWM3M_RS03030 [WP_033302996_1].
- Co2+ [cytosol] + H+ [periplasm] -> H+ [cytosol] + Co2+ [periplasm]. Cobalt (Co+2) transport out via proton antiport (periplasm), encoded by ACWM3M_RS04015 [WP_033302708_1] or ACWM3M_RS32995 [WP_033304863_1].
- Enterochelin + UDPglucose -> H+ + UDP + Enterobactin monoglycosylated in the cytosol. Glycosyl transferase, encoded by ACWM3M_RS08415 [WP_033301837_1] or ACWM3M_RS27785 [WP_033304673_1] or ACWM3M_RS08525 [WP_033305237_1].
- UDPglucose + Enterobactin monoglycosylated -> H+ + UDP + Salmochelin-S4 in the cytosol. Glycosyl transferase, encoded by ACWM3M_RS08415 [WP_033301837_1] or ACWM3M_RS27785 [WP_033304673_1] or ACWM3M_RS08525 [WP_033305237_1].
- Reduced FMN + Isethionic acid + O2 -> FMN + Glycolaldehyde + H+ + H2O + Sulfite in the cytosol. FMNH2-dependent monooxygenase (EC 1.14.14.5), encoded by ACWM3M_RS23970 [WP_033299602_1].
- Reduced FMN + Methanesulfonate + O2 -> Formaldehyde + FMN + H+ + H2O + Sulfite in the cytosol. FMNH2-dependent monooxygenase (methanesulfonate) (EC 1.14.14.5), encoded by ACWM3M_RS23970 [WP_033299602_1].
- Ethanesulfonate + Reduced FMN + O2 -> Acetaldehyde + FMN + H+ + H2O + Sulfite in the cytosol. FMNH2-dependent monooxygenase (ethanesulfonate), encoded by ACWM3M_RS23970 [WP_033299602_1].
- Butanesulfonate + Reduced FMN + O2 -> Butanal + FMN + H+ + H2O + Sulfite in the cytosol. FMNH2-dependent monooxygenase (butanesulfonate) (EC 1.14.14.5), encoded by ACWM3M_RS23970 [WP_033299602_1].
- Reduced FMN + O2 + Sulfoacetate -> FMN + Glyoxylate + H+ + H2O + Sulfite in the cytosol. FMNH2-dependent monooxygenase (sulfoacetate), encoded by ACWM3M_RS23970 [WP_033299602_1].
- ATP [cytosol] + H2O [cytosol] + Fe2+ [periplasm] -> ADP [cytosol] + Fe2+ [cytosol] + H+ [cytosol] + Phosphate [cytosol]. Iron (II) transport via ABC system (periplasm), encoded by WP_033305792.1.
- Enterochelin [periplasm] + H+ [periplasm] -> H+ [cytosol] + Enterochelin [extracellular space]. Enterochelin transport (secretion periplasm), encoded by pstS [WP_033297065_1].
- ATP [cytosol] + H2O [cytosol] + Magnesium [periplasm] -> ADP [cytosol] + H+ [cytosol] + Magnesium [cytosol] + Phosphate [cytosol]. Magnesium (Mg+2) ABC transporter (ubtake, periplasm) (EC 3.6.3.2), encoded by ACWM3M_RS14975 [WP_033297352_1].
- Mn2+ [cytosol] + H+ [periplasm] -> H+ [cytosol] + Mn2+ [periplasm]. Manganese (Mn+2) transport out via proton antiport (periplasm), encoded by ACWM3M_RS04015 [WP_033302708_1] or ACWM3M_RS32995 [WP_033304863_1].
- Sodium [cytosol] + 2 H+ [periplasm] -> 2 H+ [cytosol] + Sodium [periplasm]. Sodium proton antiporter (H:NA is 2) (periplasm), encoded by nhaA [WP_033296558_1].
- Ammonium [periplasm] <-> Ammonium [cytosol]. Ammonia reversible transport (periplasm), spontaneous (no gene).
- H+ [periplasm] + Phosphate [periplasm] <-> H+ [cytosol] + Phosphate [cytosol]. Phosphate reversible transport via symport (periplasm), encoded by ACWM3M_RS15920 [WP_033297061_1].
- H+ [periplasm] + Salmochelin-S4 [periplasm] -> H+ [cytosol] + Salmochelin-S4 [extracellular space]. Salmochelin S4 transport secretion periplasm, no gene assigned.
- H+ [periplasm] + Sulfate [periplasm] -> H+ [cytosol] + Sulfate [cytosol]. Sulfate transport in via proton symport (periplasm to cytoplasm), no gene assigned.
- Zinc [cytosol] + H+ [periplasm] -> H+ [cytosol] + Zinc [periplasm]. Zinc (Zn+2) transport out via proton antiport (periplasm), encoded by ACWM3M_RS04015 [WP_033302708_1] or ACWM3M_RS32995 [WP_033304863_1].
- Cadmium [cytosol] + H+ [periplasm] -> H+ [cytosol] + Cadmium [periplasm]. Cadmium (Cd+2) transport out via proton antiport (periplasm), encoded by ACWM3M_RS04015 [WP_033302708_1] or ACWM3M_RS32995 [WP_033304863_1].
- Cadmium [periplasm] -> Cadmium [cytosol]. Cadmium (+2) transport in via permease (no H+), no gene assigned.
- H+ [periplasm] + Potassium [periplasm] -> H+ [cytosol] + Potassium [cytosol]. Potassium transport in via proton symport (periplasm), encoded by ACWM3M_RS17670 [WP_033296721_1] or ACWM3M_RS08250 [WP_033301886_1].
- Potassium [cytosol] + H+ [periplasm] -> H+ [cytosol] + Potassium [periplasm]. Potassium transport out via proton antiport (periplasm), encoded by ACWM3M_RS17670 [WP_033296721_1].
- Nickel [cytosol] + H+ [periplasm] -> H+ [cytosol] + Nickel [periplasm]. Nickle (Ni+2) transport out via proton antiport (periplasm), encoded by ACWM3M_RS04015 [WP_033302708_1] or ACWM3M_RS32995 [WP_033304863_1].
- ATP [cytosol] + H2O [cytosol] + Nickel [periplasm] -> ADP [cytosol] + H+ [cytosol] + Nickel [cytosol] + Phosphate [cytosol]. Nickel transport via ABC system (uptake, periplasm) (EC 3.6.3.24), encoded by ACWM3M_RS20095 [WP_033301437_1] and cbiQ [WP_033301438_1] and ACWM3M_RS20085 [WP_033301440_1].

Subsystem: Inorganic Ion Transport and Metabolism